Purine nucleoside salvage in Leeuwenhoekiella nanhaiensis

Class: Purine metabolism. Proteins placed by automatic annotation (unreviewed entries).

Other members. Genes: CJ305_02995 (A0A2G1VWT9)
